Organism: Saccharum spontaneum
Source: MapMan bin assignment (PLAZA 5.0)

Genes assigned to this bin (3):
- Sspon.03G0020430-1A
- Sspon.03G0020430-3C
- Sspon.03G0020430-4D

MapMan bin: Cellular respiration > glycolysis > cytosolic glycolysis > triose-phosphate isomerase
Identifier: 2.1.1.3
Parent bin: Cellular respiration > glycolysis > cytosolic glycolysis
